A KEGG organism pathway
Organism: Drosophila erecta (Eukaryotes > Animals > Insects > Diptera)
Derived from the reference map by orthology, which does not show that the pathway is active here.

[Reaction sequence 1]
(1) [Protein]-L-serine => (Xyl)1 (Ser)1. UDP-D-xylose + [Protein]-L-serine <=> UDP + G00154 (R05925, EC 2.4.2.26). Catalysed by protein xylosyltransferase: oxt (6546418).
(2) (Xyl)1 (Ser)1 => (Gal)1 (Xyl)1 (Ser)1. UDP-D-galactose + G00154 <=> UDP + G00155 (R05926, EC 2.4.1.133). Catalysed by xylosylprotein 4-beta-galactosyltransferase: beta4GalT7 (6554264).
(3) (Gal)1 (Xyl)1 (Ser)1 => (Gal)2 (Xyl)1 (Ser)1. UDP-D-galactose + G00155 <=> UDP + G00156 (R05927, EC 2.4.1.134). Catalysed by galactosylxylosylprotein 3-beta-galactosyltransferase: beta3GalTII (6543072).
(4) (Gal)2 (Xyl)1 (Ser)1 => (Gal)2 (GlcA)1 (Xyl)1 (Ser)1. UDP-D-glucuronate + G00156 <=> UDP + G00157 (R05928, EC 2.4.1.135). Catalysed by galactosylgalactosylxylosylprotein 3-beta-glucuronosyltransferase 3: GlcAT-I (6550975).

[Reaction sequence 2]
(1) (Gal)2 (GlcA)1 (Xyl)1 (Ser)1 => (Gal)2 (GlcA)1 (GlcNAc)1 (Xyl)1 (Ser)1. UDP-N-acetyl-D-glucosamine + G00157 <=> UDP + G00162 (R05930, EC 2.4.1.223). Catalysed by alpha-1,4-N-acetylglucosaminyltransferase EXTL3: botv (6547292).
(2) (Gal)2 (GlcA)1 (GlcNAc)1 (Xyl)1 (Ser)1 => (Gal)2 (GlcA)2 (GlcNAc)1 (Xyl)1 (Ser)1. UDP-D-glucuronate + G00162 <=> UDP + G00163 (R05935, EC 2.4.1.225). Catalysed by glucuronyl/N-acetylglucosaminyl transferase EXT1: ttv (6549168); glucuronyl/N-acetylglucosaminyl transferase EXT2: sotv (6548926).
(3) (Gal)2 (GlcA)2 (GlcNAc)1 (Xyl)1 (Ser)1 => (Gal)2 (GlcA)2 (GlcNAc)2 (Xyl)1 (Ser)1. UDP-N-acetyl-D-glucosamine + G00163 <=> UDP + G00164 (R05936, EC 2.4.1.224). Catalysed by alpha-1,4-N-acetylglucosaminyltransferase EXTL3: botv.

[Further reactions]
G00164 + UDP-D-glucuronate <=> G00165 + UDP (R10138, EC 2.4.1.225). Catalysed by glucuronyl/N-acetylglucosaminyl transferase EXT1: ttv; glucuronyl/N-acetylglucosaminyl transferase EXT2: sotv.
G00165 + UDP-N-acetyl-D-glucosamine <=> G13062 + UDP (R10139, EC 2.4.1.224). Catalysed by glucuronyl/N-acetylglucosaminyl transferase EXT1: ttv; glucuronyl/N-acetylglucosaminyl transferase EXT2: sotv.

[Other genes on the map]
sfl (6545438): bifunctional heparan sulfate N-deacetylase/N-sulfotransferase [K02577; EC 3.5.1.-, 2.8.2.8]
Hsepi (6541647): D-glucuronyl C5-epimerase B [K01793; EC 5.1.3.17]
Hs2st (6549650): heparin sulfate O-sulfotransferase isoform X1 [K02513; EC 2.8.2.-]
Hs6st (6553948): heparan-sulfate 6-O-sulfotransferase 3-B [K02514; EC 2.8.2.-]
Hs3st-B (6550304): LOW QUALITY PROTEIN: heparan sulfate glucosamine 3-O-sulfotransferase 6 [K07809; EC 2.8.2.30]
Hs3st-A (6547303): centrosomal and chromosomal factor [K08104; EC 2.8.2.23]

The pathway described above: Glycosaminoglycan biosynthesis - heparan sulfate / heparin - Drosophila erecta
KEGG pathway der00534
Class: Metabolism > Glycan biosynthesis and metabolism

[Modules complete in this genome]
Glycosaminoglycan biosynthesis, linkage tetrasaccharide (M00057)
Glycosaminoglycan biosynthesis, heparan sulfate backbone (M00059)
